Amino acid metabolism > degradation > lysine > D-2-hydroxyglutarate dehydrogenase
Micromonas commoda, MapMan bin assignment (PLAZA 5.0)

Identifier: 4.2.4.4
Parent bin: Amino acid metabolism > degradation > lysine

Genes assigned to this bin (1):
- MCO05G403
